Organism: Davidia involucrata
Source: MapMan bin assignment (PLAZA 5.0)

Hydroxycinnamoyl-CoA:quinate/shikimate O-hydroxycinnamoyltransferase (4):
Dinv41362, Dinv41363, Dinv21420, Dinv23273

Cyt-P450 hydroxylase electron supply (5):
Dinv42720, Dinv41245, Dinv44863, Dinv43381, Dinv42608

P-coumaroyl shikimate/quinate 3'-hydroxylase (4):
Dinv02122, Dinv14881, Dinv31995, Dinv39640

Caffeoyl shikimate esterase (2):
Dinv30553, Dinv38079

Caffeoyl-CoA 3-O-methyltransferase (8):
Dinv30002, Dinv36738, Dinv42290, Dinv36736, Dinv06123, Dinv26838, Dinv36735, Dinv06125

Cinnamoyl-CoA reductase (1):
Dinv21408

Ferulate 5-hydroxylase (3):
Dinv33597, Dinv40053, Dinv23463

Caffeic acid O-methyltransferase (1):
Dinv07210

Cinnamyl-alcohol dehydrogenase (1):
Dinv42194

Cyt-P450 hydroxylase scaffold protein (3):
Dinv01904 Dinv37047 Dinv35205

MapMan bin: Cell wall organisation > lignin > monolignol biosynthesis
Identifier: 21.6.1
Parent bin: Cell wall organisation > lignin
Child terms with annotated genes: Cell wall organisation > lignin > monolignol biosynthesis > hydroxycinnamoyl-CoA:quinate/shikimate O-hydroxycinnamoyltransferase (HCT) (4); Cell wall organisation > lignin > monolignol biosynthesis > Cyt-P450 hydroxylase electron supply (5); Cell wall organisation > lignin > monolignol biosynthesis > p-coumaroyl shikimate/quinate 3'-hydroxylase (C3'H) (4); Cell wall organisation > lignin > monolignol biosynthesis > caffeoyl shikimate esterase (CSE) (2); Cell wall organisation > lignin > monolignol biosynthesis > caffeoyl-CoA 3-O-methyltransferase (CCoA-OMT) (8); Cell wall organisation > lignin > monolignol biosynthesis > cinnamoyl-CoA reductase (CCR) (1); Cell wall organisation > lignin > monolignol biosynthesis > ferulate 5-hydroxylase (F5H) (3); Cell wall organisation > lignin > monolignol biosynthesis > caffeic acid O-methyltransferase (COMT) (1); Cell wall organisation > lignin > monolignol biosynthesis > cinnamyl-alcohol dehydrogenase (1); Cell wall organisation > lignin > monolignol biosynthesis > Cyt-P450 hydroxylase scaffold protein (MSBP) (3)
